PpGpp biosynthesis in Vallitalea pronyensis

Class: Purine metabolism. Proteins placed by automatic annotation (unreviewed entries).

Sub-pathway: ppGpp from GTP
Step 1 of 2: GTP diphosphokinase (EC 2.7.6.5). Genes: HZI73_15995 (A0A8J8MLG5)
  GTP + ATP = guanosine 3'-diphosphate 5'-triphosphate + AMP [RHEA:22088]

Not placed at a step:
Other members. Genes: HZI73_13665 (A0A8J8MKP2), HZI73_24575 (A0A8J8MPK9)
